Molybdopterin biosynthesis in Denitrobacterium detoxificans

Class: Cofactor biosynthesis. Proteins placed by automatic annotation (unreviewed entries).

Member: molybdopterin molybdotransferase (EC 2.10.1.1). Genes: SAMN02910314_00590 (A0A172S005)
  adenylyl-molybdopterin + molybdate = Mo-molybdopterin + AMP + H(+) [RHEA:35047]
Member: GTP 3',8-cyclase (EC 4.1.99.22). Genes: moaA (SAMN02910314_01343, A0A172RWR2)
  GTP + AH2 + S-adenosyl-L-methionine = (8S)-3',8-cyclo-7,8-dihydroguanosine 5'-triphosphate + 5'-deoxyadenosine + L-methionine + A + H(+) [RHEA:49576]
Member: cyclic pyranopterin monophosphate synthase (EC 4.6.1.17). Genes: moaC (SAMN02910314_01342, A0A1H8SY05)
  (8S)-3',8-cyclo-7,8-dihydroguanosine 5'-triphosphate = cyclic pyranopterin phosphate + diphosphate [RHEA:49580]
